Glycolysis in Thalassovita taeanensis

Class: Carbohydrate degradation. Proteins placed by automatic annotation (unreviewed entries).

Sub-pathway: D-glyceraldehyde 3-phosphate and glycerone phosphate from D-glucose
Step 2 of 4: glucose-6-phosphate isomerase (EC 5.3.1.9). Genes: pgi (SAMN04488092_101197, A0A1H8YY12)
  alpha-D-glucose 6-phosphate = beta-D-fructose 6-phosphate [RHEA:11816]

Sub-pathway: D-glyceraldehyde 3-phosphate from glycerone phosphate
Step 1 of 1: triose-phosphate isomerase (EC 5.3.1.1). Genes: tpiA (SAMN04488092_12040, A0A1H9KT20)
  D-glyceraldehyde 3-phosphate = dihydroxyacetone phosphate [RHEA:18585]

Sub-pathway: pyruvate from D-glyceraldehyde 3-phosphate
Step 2 of 5: phosphoglycerate kinase (EC 2.7.2.3). Genes: pgk (SAMN04488092_11012, A0A1H9HNR0)
  (2R)-3-phosphoglycerate + ATP = (2R)-3-phospho-glyceroyl phosphate + ADP [RHEA:14801]
Step 3 of 5: phosphoglycerate mutase (2,3-diphosphoglycerate-dependent) (EC 5.4.2.11); phosphoglycerate mutase (2,3-diphosphoglycerate-independent) (EC 5.4.2.12). Genes: gpmI (SAMN04488092_104274, A0A1H9DV45)
  (2R)-2-phosphoglycerate = (2R)-3-phosphoglycerate [RHEA:15901]
Step 4 of 5: phosphopyruvate hydratase (EC 4.2.1.11). Genes: eno (SAMN04488092_101199, A0A1H8YXS7)
  (2R)-2-phosphoglycerate = phosphoenolpyruvate + H2O [RHEA:10164]
Step 5 of 5: pyruvate kinase (EC 2.7.1.40). Genes: SAMN04488092_103365 (A0A1H9CRU9)
  pyruvate + ATP = phosphoenolpyruvate + ADP + H(+) [RHEA:18157]

Not placed at a step:
Other members. Genes: SAMN04488092_11013 (A0A1H9HNV0)
